EMBL GEMs Bacillus circulans NBRC 13626: Purine metabolism
Organism: Bacillus circulans NBRC 13626
3 reactions and 3 genes.
The model file names no subsystems; reactions are grouped by the subsystem or pathway that their identifiers have in BiGG, VMH, KEGG or MetaCyc, so a group may be only a fragment of its pathway.

1. Deoxyadenosine kinase (DADNK), EC 2.7.1.76
   ATP + Deoxyadenosine => ADP + DAMP + H+  (cytosol)
   Genes: FOC77_RS00655 [WP_061801295_1]

2. Deoxyguanosine kinase (DGNSK), EC 2.7.1.113, 2.7.1.145, 2.7.1.74
   ATP + Deoxyguanosine => ADP + DGMP + H+  (cytosol)
   Genes: FOC77_RS00660 [WP_061801294_1]

3. Nucleoside diphosphate kinase  ATPIDP (NDPK9), EC 2.7.4.6
   ATP + IDP => ADP + ITP  (cytosol)
   Genes: ndk [WP_047940364_1]

Genes: FOC77_RS00655, FOC77_RS00660, ndk